Pathway: Ubiquinone and other terpenoid-quinone biosynthesis - Micrococcus luteus
KEGG pathway mlu00130
Organism: Micrococcus luteus (Prokaryotes > Bacteria > Actinomycetota > Micrococcus)
The steps and any description are KEGG's general ones. This genome's genes are matched to them by orthology.
Class: Metabolism > Metabolism of cofactors and vitamins

Menaquinone biosynthesis, chorismate (+ polyprenyl-PP) => menaquinol (module M00116, partly present)
1) Chorismate <=> Isochorismate (R01717, EC 5.4.4.2). Catalysed by menaquinone-specific isochorismate synthase: Mlut_21330.
2) Isochorismate => 2-Succinyl-5-enolpyruvyl-6-hydroxy-3-cyclohexene-1-carboxylate. Isochorismate + 2-Oxoglutarate <=> 2-Succinyl-5-enolpyruvyl-6-hydroxy-3-cyclohexene-1-carboxylate + CO2 (R08165, EC 2.2.1.9). Catalysed by 2-succinyl-5-enolpyruvyl-6-hydroxy-3-cyclohexene-1-carboxylate synthase: Mlut_17740.
3) 2-Succinyl-5-enolpyruvyl-6-hydroxy-3-cyclohexene-1-carboxylate => (1R,6R)-6-Hydroxy-2-succinylcyclohexa-2,4-diene-1-carboxylate. Reaction R08166. No gene is listed for this step.
4) (1R,6R)-6-Hydroxy-2-succinylcyclohexa-2,4-diene-1-carboxylate => 2-Succinylbenzoate. 2-Succinylbenzoate + H2O <=> (1R,6R)-6-Hydroxy-2-succinylcyclohexa-2,4-diene-1-carboxylate (R04031, EC 4.2.1.113). Catalysed by o-succinylbenzoate synthase: Mlut_17760.
5) 2-Succinylbenzoate => 2-Succinylbenzoyl-CoA. ATP + 2-Succinylbenzoate + CoA <=> AMP + Diphosphate + 2-Succinylbenzoyl-CoA (R04030, EC 6.2.1.26). Catalysed by o-succinylbenzoate---CoA ligase: Mlut_17900.
6) 2-Succinylbenzoyl-CoA <=> 1,4-Dihydroxy-2-naphthoyl-CoA. 2-Succinylbenzoyl-CoA <=> 1,4-Dihydroxy-2-naphthoyl-CoA + H2O (R07263, EC 4.1.3.36). Catalysed by naphthoate synthase: Mlut_17880.
7) 1,4-Dihydroxy-2-naphthoyl-CoA => 1,4-Dihydroxy-2-naphthoate. Reaction R07262. No gene is listed for this step.
8) 1,4-Dihydroxy-2-naphthoate + all-trans-Polyprenyl diphosphate => Demethylmenaquinol. all-trans-Polyprenyl diphosphate + 1,4-Dihydroxy-2-naphthoate <=> Demethylmenaquinol + Diphosphate + CO2 (R10757, EC 2.5.1.74). Catalysed by 1,4-dihydroxy-2-naphthoate polyprenyltransferase: Mlut_17910.
9) Demethylmenaquinol => Menaquinol. Demethylmenaquinol + S-Adenosyl-L-methionine <=> Menaquinol + S-Adenosyl-L-homocysteine (R09736, EC 2.1.1.163). Catalysed by demethylmenaquinone methyltransferase / 2-methoxy-6-polyprenyl-1,4-benzoquinol methylase: Mlut_22070.

Further reactions
* 2-Methoxy-6-all-trans-polyprenyl-1,4-benzoquinol => 5-Methoxy-2-methyl-3-(all-trans-polyprenyl)benzene-1,4-diol. S-Adenosyl-L-methionine + 2-Methoxy-6-all-trans-polyprenyl-1,4-benzoquinol <=> S-Adenosyl-L-homocysteine + 5-Methoxy-2-methyl-3-(all-trans-polyprenyl)benzene-1,4-diol (R09737, EC 2.1.1.201). Catalysed by demethylmenaquinone methyltransferase / 2-methoxy-6-polyprenyl-1,4-benzoquinol methylase: Mlut_22070.
* 2-Polyprenyl-6-methoxy-1,4-benzoquinone + S-Adenosyl-L-methionine <=> 2-Polyprenyl-3-methyl-6-methoxy-1,4-benzoquinone + S-Adenosyl-L-homocysteine (R08774). Catalysed by demethylmenaquinone methyltransferase / 2-methoxy-6-polyprenyl-1,4-benzoquinol methylase: Mlut_22070.
